MapMan bin: RNA processing > ribonuclease activities > RNA-dependent RNase P complex
Species: Amborella trichopoda
Database: MapMan bin assignment (PLAZA 5.0)
Identifier: 16.6.3
Parent bin: RNA processing > ribonuclease activities
Child terms with annotated genes: RNA processing > ribonuclease activities > RNA-dependent RNase P complex > component POP1 (1); RNA processing > ribonuclease activities > RNA-dependent RNase P complex > component RPP30/POP2 (1); RNA processing > ribonuclease activities > RNA-dependent RNase P complex > component RPP38/POP3 (1); RNA processing > ribonuclease activities > RNA-dependent RNase P complex > component RPP29/POP4 (1); RNA processing > ribonuclease activities > RNA-dependent RNase P complex > component RPP14/POP5 (1); RNA processing > ribonuclease activities > RNA-dependent RNase P complex > component RPP25/POP6 or RPP20/POP7 (2); RNA processing > ribonuclease activities > RNA-dependent RNase P complex > component RPP21 (2)

RNA processing > ribonuclease activities > RNA-dependent RNase P complex > component POP1 (1):
- ATR0693G226

RNA processing > ribonuclease activities > RNA-dependent RNase P complex > component RPP30/POP2 (1):
ATR0787G117

RNA processing > ribonuclease activities > RNA-dependent RNase P complex > component RPP38/POP3 (1):
- ATR0796G043

RNA processing > ribonuclease activities > RNA-dependent RNase P complex > component RPP29/POP4 (1):
ATR0618G001

RNA processing > ribonuclease activities > RNA-dependent RNase P complex > component RPP14/POP5 (1):
ATR0579G170

RNA processing > ribonuclease activities > RNA-dependent RNase P complex > component RPP25/POP6 or RPP20/POP7 (2):
- ATR0584G126
- ATR0736G228

RNA processing > ribonuclease activities > RNA-dependent RNase P complex > component RPP21 (2):
ATR0680G137, ATR0680G148
